Pathway: Thiamine metabolism - Cryptococcus deuterogattii
KEGG pathway cdeu00730
Organism: Cryptococcus deuterogattii (Eukaryotes > Fungi > Basidiomycetes > Tremellomycetes)
Projected from a reference pathway through KEGG orthologs, so not all of it need apply to this organism.
Class: Metabolism > Metabolism of cofactors and vitamins

Thiamine biosynthesis, pyridoxal-5P => TMP/thiamine/TPP (module M00898, partly present):
1) Glycine + NAD+ => ADP-5-ethyl-4-methylthiazole-2-carboxylate. Reaction R10685. No gene is listed for this step.
2) ADP-5-ethyl-4-methylthiazole-2-carboxylate => 2-(2-Carboxy-4-methylthiazol-5-yl)ethyl phosphate. Reaction R10711. No gene is listed for this step.
3) New starting compound: Pyridoxal phosphate => 4-Amino-2-methyl-5-(phosphooxymethyl)pyrimidine. Reaction R10686. No gene is listed for this step.
4) 4-Amino-2-methyl-5-(phosphooxymethyl)pyrimidine => 4-Amino-5-hydroxymethyl-2-methylpyrimidine diphosphate. ATP + 4-Amino-2-methyl-5-(phosphooxymethyl)pyrimidine <=> ADP + 4-Amino-5-hydroxymethyl-2-methylpyrimidine diphosphate (R04509, EC 2.7.4.7). Catalysed by hydroxymethylpyrimidine/phosphomethylpyrimidine kinase / thiaminase: CNBG_2037.
5) 4-Amino-5-hydroxymethyl-2-methylpyrimidine diphosphate + 2-(2-Carboxy-4-methylthiazol-5-yl)ethyl phosphate => Thiamin monophosphate. 4-Amino-5-hydroxymethyl-2-methylpyrimidine diphosphate + 2-(2-Carboxy-4-methylthiazol-5-yl)ethyl phosphate <=> Thiamin monophosphate + Diphosphate + CO2 (R10712, EC 2.5.1.3). Catalysed by thiamine-phosphate diphosphorylase / hydroxyethylthiazole kinase: CNBG_2816.
6) Thiamin monophosphate => Thiamine. Thiamin monophosphate + H2O <=> Thiamine + Orthophosphate (R02135, EC 3.1.3.2). Catalysed by low molecular weight phosphotyrosine protein phosphatase: CNBG_5590.
7) Thiamine => Thiamin diphosphate. ATP + Thiamine <=> AMP + Thiamin diphosphate (R00619, EC 2.7.6.2). Catalysed by thiamine pyrophosphokinase: CNBG_2622.

Further reactions:
5-(2-Hydroxyethyl)-4-methylthiazole => 4-Methyl-5-(2-phosphooxyethyl)thiazole. ATP + 5-(2-Hydroxyethyl)-4-methylthiazole <=> ADP + 4-Methyl-5-(2-phosphooxyethyl)thiazole (R04448, EC 2.7.1.50). Catalysed by thiamine-phosphate diphosphorylase / hydroxyethylthiazole kinase: CNBG_2816.
4-Amino-5-hydroxymethyl-2-methylpyrimidine => 4-Amino-2-methyl-5-(phosphooxymethyl)pyrimidine. ATP + 4-Amino-5-hydroxymethyl-2-methylpyrimidine <=> ADP + 4-Amino-2-methyl-5-(phosphooxymethyl)pyrimidine (R03471, EC 2.7.1.49). Catalysed by hydroxymethylpyrimidine/phosphomethylpyrimidine kinase / thiaminase: CNBG_2037.
4-Amino-5-hydroxymethyl-2-methylpyrimidine diphosphate + 4-Methyl-5-(2-phosphooxyethyl)thiazole => Thiamin monophosphate. 4-Amino-5-hydroxymethyl-2-methylpyrimidine diphosphate + 4-Methyl-5-(2-phosphooxyethyl)thiazole <=> Diphosphate + Thiamin monophosphate (R03223, EC 2.5.1.3). Catalysed by thiamine-phosphate diphosphorylase / hydroxyethylthiazole kinase: CNBG_2816.
Thiamin diphosphate => Thiamin triphosphate. Thiamin diphosphate + ADP <=> Thiamin triphosphate + AMP (R11319, EC 2.7.4.3). Catalysed by adenylate kinase: CNBG_2947.
Thiamine => 4-Amino-5-hydroxymethyl-2-methylpyrimidine + 5-(2-Hydroxyethyl)-4-methylthiazole. Thiamine + H2O <=> 4-Amino-5-hydroxymethyl-2-methylpyrimidine + 5-(2-Hydroxyethyl)-4-methylthiazole + H+ (R02133, EC 3.5.99.2). Catalysed by hydroxymethylpyrimidine/phosphomethylpyrimidine kinase / thiaminase: CNBG_2037.
4-Amino-5-aminomethyl-2-methylpyrimidine => 4-Amino-5-hydroxymethyl-2-methylpyrimidine. 4-Amino-5-aminomethyl-2-methylpyrimidine + H2O <=> 4-Amino-5-hydroxymethyl-2-methylpyrimidine + Ammonia (R09993, EC 3.5.99.2). Catalysed by hydroxymethylpyrimidine/phosphomethylpyrimidine kinase / thiaminase: CNBG_2037.
[Enzyme]-cysteine + L-Cysteine => [Enzyme]-S-sulfanylcysteine. [Enzyme]-cysteine + L-Cysteine <=> [Enzyme]-S-sulfanylcysteine + L-Alanine (R07460, EC 2.8.1.7). Catalysed by cysteine desulfurase: CNBG_5849.
